# Protein biosynthesis > translation elongation > eEF5 poly-P/G elongation factor activity > regulatory eEF5 hypusination > deoxyhypusine synthase

Organism: Oryza sativa ssp. indica
Source: MapMan bin assignment (PLAZA 5.0)

Genes assigned to this bin (2):
- OsR498G0307018900.01
- OsR498G0917475200.01

Identifier: 17.5.3.2.1
Parent bin: Protein biosynthesis > translation elongation > eEF5 poly-P/G elongation factor activity > regulatory eEF5 hypusination
